# Nucleocytoplasmic transport - Aciduliprofundum boonei
KEGG pathway abi03013
Organism: Aciduliprofundum boonei (Prokaryotes > Archaea > Thermoplasmatota > Aciduliprofundum)
Projected from a reference pathway through KEGG orthologs, so not all of it need apply to this organism.
Class: Genetic Information Processing > Translation

The exchange of molecules between the nucleus and cytoplasm is mediated through nuclear pore complexes (NPCs) embedded in the nuclear envelope. The NPC is composed of highly conserved, distinct structural modules: the inner pore ring, the cytoplasmic and nuclear rings as well as the cytoplasmic filaments and the nuclear basket. Nuclear transport receptors (e.g. importins and exportins) mediate translocation of cargos through the NPC. Cargo proteins harbouring a nuclear export signal (NES) bind to exportins and Ran-GTP to form an export complex in the nucleoplasm. Nuclear export of bulk mRNA is provided by the non-karyopherin transport proteins TAP-p15 in a Ran-GTP-independent manner. Several EJC factors are known to function in mRNA export.

## Genes
Aboo_0073: translation elongation factor EF-1, subunit alpha [K03231]
Aboo_1149: NMD3 family protein [K07562]
